Organism: Lactuca sativa
Source: MapMan bin assignment (PLAZA 5.0)

Genes assigned to this bin (1):
- Lsat_1_v5_gn_8_134661

MapMan bin: Cell cycle organisation > mitosis and meiosis > chromosome segregation > prospindle assembly factor (TPX2)
Identifier: 13.3.2.1
Parent bin: Cell cycle organisation > mitosis and meiosis > chromosome segregation
